Organism: Medicago truncatula
Source: MapMan bin assignment (PLAZA 5.0)

Dolichol-phosphate biosynthesis (7):
Medtr5g070220, Medtr5g070210, Medtr4g072070, Medtr2g095420, Medtr5g007260, Medtr5g007330, Medtr5g070250

DPMS dolichol-phosphate-mannose synthase complex (6):
Medtr3g437420 Medtr7g056250 Medtr4g087885 Medtr2g097220 Medtr2g014320 Medtr8g066600

Dolichol-phosphate-glucose synthase (1):
Medtr7g026260

Oligosaccharide precursor assembly (17):
Medtr6g452950 Medtr7g108620 Medtr3g115100 Medtr8g446850 Medtr3g045150 Medtr0012s0090 Medtr8g027750 Medtr7g060680 Medtr2g076680 Medtr5g077540 Medtr1g104880 Medtr2g069330 Medtr3g096610 Medtr2g103770 Medtr8g007345 Medtr6g017315 Medtr4g036550

Oligosaccharyl transferase (OST) complex (11):
Medtr1g069780 Medtr1g094870 Medtr1g105470 Medtr1g114250 Medtr2g009410 Medtr3g023120 Medtr3g115980 Medtr4g069240 Medtr5g029240 Medtr6g077750 Medtr7g099720

Complex maturation (15):
Medtr1g046210, Medtr1g096880, Medtr3g055690, Medtr3g096870, Medtr3g118520, Medtr3g118525, Medtr4g008140, Medtr4g071680, Medtr4g083360, Medtr4g086010, Medtr4g127310, Medtr5g041210, Medtr6g008850, Medtr8g080290, Medtr8g080360

Paucimannosidic formation (3):
Medtr1g115475, Medtr2g062560, Medtr7g023060

MapMan bin: Protein modification > glycosylation > N-linked glycosylation
Identifier: 18.1.1
Parent bin: Protein modification > glycosylation
Child terms with annotated genes: Protein modification > glycosylation > N-linked glycosylation > dolichol-phosphate biosynthesis (7); Protein modification > glycosylation > N-linked glycosylation > DPMS dolichol-phosphate-mannose synthase complex (6); Protein modification > glycosylation > N-linked glycosylation > dolichol-phosphate-glucose synthase (ALG5) (1); Protein modification > glycosylation > N-linked glycosylation > dolichol-phosphate-linked oligosaccharide precursor assembly (17); Protein modification > glycosylation > N-linked glycosylation > oligosaccharyl transferase (OST) complex (11); Protein modification > glycosylation > N-linked glycosylation > complex N-glycan maturation (15); Protein modification > glycosylation > N-linked glycosylation > paucimannosidic N-glycan formation (3)
